Organism: Segniliparus rugosus ATCC BAA-974. Proteins placed by automatic annotation (unreviewed entries).

Sub-pathway: L-threonine from L-aspartate
Step 1 of 5: aspartate kinase (EC 2.7.2.4). Genes: HMPREF9336_02910 (E5XTT8)
  L-aspartate + ATP = 4-phospho-L-aspartate + ADP [RHEA:23776]
Step 2 of 5: aspartate-semialdehyde dehydrogenase (EC 1.2.1.11). Genes: HMPREF9336_02916 (E5XTU4)
  L-aspartate 4-semialdehyde + phosphate + NADP(+) = 4-phospho-L-aspartate + NADPH + H(+) [RHEA:24284]
Step 3 of 5: homoserine dehydrogenase (EC 1.1.1.3). Genes: HMPREF9336_00351 (E5XLI2)
  L-homoserine + NAD(+) = L-aspartate 4-semialdehyde + NADH + H(+) [RHEA:15757]
  L-homoserine + NADP(+) = L-aspartate 4-semialdehyde + NADPH + H(+) [RHEA:15761]
Step 4 of 5: homoserine kinase (EC 2.7.1.39). Genes: thrB (HMPREF9336_00353, E5XLI4)
  L-homoserine + ATP = O-phospho-L-homoserine + ADP + H(+) [RHEA:13985]
Step 5 of 5: threonine synthase (EC 4.2.3.1). Genes: HMPREF9336_00352 (E5XLI3)
  O-phospho-L-homoserine + H2O = L-threonine + phosphate [RHEA:10840]

Pathway: L-threonine biosynthesis (amino-acid biosynthesis) in Segniliparus rugosus ATCC BAA-974.
